L-valine biosynthesis in Streptococcus uberis 0140J

Class: Amino-acid biosynthesis. Proteins placed by automatic annotation (unreviewed entries).

Sub-pathway: L-valine from pyruvate
Step 4 of 4: branched-chain-amino-acid transaminase (EC 2.6.1.42). Genes: SUB1010 (B9DSB3)
  L-isoleucine + 2-oxoglutarate = (S)-3-methyl-2-oxopentanoate + L-glutamate [RHEA:24801]
  L-leucine + 2-oxoglutarate = 4-methyl-2-oxopentanoate + L-glutamate [RHEA:18321]
  L-valine + 2-oxoglutarate = 3-methyl-2-oxobutanoate + L-glutamate [RHEA:24813]
